Slc25a53
Organism: Rattus norvegicus (translated from human by orthology)
Evidence: text mining, prediction, high-throughput screens or automatic expansion of pathway diagrams; not curated as such by hand
Identifier: B2GUW8

Text-mined or predicted regulation:
Transcription factors without a cited paper, each regulates transcription of Slc25a53: A0A8I5ZMQ8, Ets1, Fos, Foxp1 [PAZAR, DoRothEA confidence D]